Pathway: Pinene, camphor and geraniol degradation - Amycolatopsis mongoliensis
KEGG pathway amog00907
Organism: Amycolatopsis mongoliensis (Prokaryotes > Bacteria > Actinomycetota > Amycolatopsis)
Genes are placed on KEGG's reference pathway by orthology. The organism may not use every step.
Class: Metabolism > Metabolism of terpenoids and polyketides

[Reactions]
3-Hydroxy-3-(4-methylpent-3-en-1-yl)glutaryl-CoA => 7-Methyl-3-oxo-6-octenoyl-CoA. 3-Hydroxy-3-(4-methylpent-3-en-1-yl)glutaryl-CoA <=> 7-Methyl-3-oxo-6-octenoyl-CoA + Acetate (R08090, EC 4.1.3.4). Catalysed by hydroxymethylglutaryl-CoA lyase: QRX60_06425, QRX60_32415, QRX60_45615.
7-Methyl-3-oxo-6-octenoyl-CoA => 5-Methylhex-4-enoyl-CoA. 7-Methyl-3-oxo-6-octenoyl-CoA + CoA <=> 5-Methylhex-4-enoyl-CoA + Acetyl-CoA (R08091, EC 2.3.1.16). Catalysed by acetyl-CoA acyltransferase: QRX60_26505, QRX60_26950, QRX60_34255, QRX60_37475.
(2E)-5-Methylhexa-2,4-dienoyl-CoA => 3-Hydroxy-5-methylhex-4-enoyl-CoA. (2E)-5-Methylhexa-2,4-dienoyl-CoA + H2O <=> 3-Hydroxy-5-methylhex-4-enoyl-CoA (R08093, EC 4.2.1.17). Catalysed by enoyl-CoA hydratase: QRX60_02770, QRX60_08530, QRX60_28420, QRX60_45365; 3-hydroxyacyl-CoA dehydrogenase / enoyl-CoA hydratase / 3-hydroxybutyryl-CoA epimerase: QRX60_20055.
3-Hydroxy-5-methylhex-4-enoyl-CoA => 5-Methyl-3-oxo-4-hexenoyl-CoA. 3-Hydroxy-5-methylhex-4-enoyl-CoA + NAD+ <=> 5-Methyl-3-oxo-4-hexenoyl-CoA + NADH + H+ (R08094, EC 1.1.1.35). Catalysed by 3-hydroxyacyl-CoA dehydrogenase / enoyl-CoA hydratase / 3-hydroxybutyryl-CoA epimerase: QRX60_20055.
5-Methyl-3-oxo-4-hexenoyl-CoA => 3-Methylcrotonyl-CoA. 5-Methyl-3-oxo-4-hexenoyl-CoA + CoA <=> 3-Methylcrotonyl-CoA + Acetyl-CoA (R08095, EC 2.3.1.16). Catalysed by acetyl-CoA acyltransferase: QRX60_26505, QRX60_26950, QRX60_34255, QRX60_37475.
cis-2-Methyl-5-isopropylhexa-2,5-dienoyl-CoA => 3-Hydroxy-2,6-dimethyl-5-methylene-heptanoyl-CoA. cis-2-Methyl-5-isopropylhexa-2,5-dienoyl-CoA + H2O <=> 3-Hydroxy-2,6-dimethyl-5-methylene-heptanoyl-CoA (R06411, EC 4.2.1.17). Catalysed by enoyl-CoA hydratase: QRX60_02770, QRX60_08530, QRX60_28420, QRX60_45365; 3-hydroxyacyl-CoA dehydrogenase / enoyl-CoA hydratase / 3-hydroxybutyryl-CoA epimerase: QRX60_20055.
trans-2-Methyl-5-isopropylhexa-2,5-dienoyl-CoA => 3-Hydroxy-2,6-dimethyl-5-methylene-heptanoyl-CoA. trans-2-Methyl-5-isopropylhexa-2,5-dienoyl-CoA + H2O <=> 3-Hydroxy-2,6-dimethyl-5-methylene-heptanoyl-CoA (R06412, EC 4.2.1.17). Catalysed by enoyl-CoA hydratase: QRX60_02770, QRX60_08530, QRX60_28420, QRX60_45365; 3-hydroxyacyl-CoA dehydrogenase / enoyl-CoA hydratase / 3-hydroxybutyryl-CoA epimerase: QRX60_20055.
Links (R)-(+)-Citronellal and Citronellate. (R)-(+)-Citronellal + NAD+ + H2O <=> Citronellate + NADH + H+ (R08087, EC 1.2.1.-). Catalysed by citronellol/citronellal dehydrogenase: QRX60_28320.
Links (S)-(-)-Citronellal and Citronellate. (S)-(-)-Citronellal + NAD+ + H2O <=> Citronellate + NADH + H+ (R08096, EC 1.2.1.-). Catalysed by citronellol/citronellal dehydrogenase: QRX60_28320.
Links beta-Citronellol and (R)-(+)-Citronellal. beta-Citronellol + NAD+ <=> (R)-(+)-Citronellal + NADH + H+ (R10125, EC 1.1.1.-). Catalysed by citronellol/citronellal dehydrogenase: QRX60_28320.
Links (-)-Citronellol and (S)-(-)-Citronellal. (-)-Citronellol + NAD+ <=> (S)-(-)-Citronellal + NADH + H+ (R10126, EC 1.1.1.-). Catalysed by citronellol/citronellal dehydrogenase: QRX60_28320.
